Organism: Homo sapiens
Evidence: text mining, prediction, high-throughput screens or automatic expansion of pathway diagrams; not curated as such by hand

Text-mined or predicted regulation:
1. Transcription factors without a cited paper, each regulates transcription of [this gene product]: CEBPA, CTCF, STAT1 [PAZAR, DoRothEA confidence D]; SRF [ReMap, DoRothEA confidence D]

Intercellular roles and location: intracellular

Target: TRMT10A
Identifier: Q8TBZ6
Protein name: tRNA methyltransferase 10 homolog A